Peptidoglycan biosynthesis in Mediterraneibacter gnavus CC55_001C

Class: Cell wall biogenesis. Proteins placed by automatic annotation (unreviewed entries).

Member: D-alanine--D-alanine ligase (EC 6.3.2.4). Genes: ddl (HMPREF1201_01660, A0A829NEK1)
  2 D-alanine + ATP = D-alanyl-D-alanine + ADP + phosphate + H(+) [RHEA:11224]
Member: UDP-N-acetylmuramate dehydrogenase (EC 1.3.1.98). Genes: murB (HMPREF1201_01493, A0A829NKF8)
  UDP-N-acetyl-alpha-D-muramate + NADP(+) = UDP-N-acetyl-3-O-(1-carboxyvinyl)-alpha-D-glucosamine + NADPH + H(+) [RHEA:12248]
Member: glutamate racemase (EC 5.1.1.3). Genes: murI (HMPREF1201_01646, A0A829NI61)
  L-glutamate = D-glutamate [RHEA:12813]
Member: UDP-N-acetylmuramoyl-L-alanine--D-glutamate ligase (EC 6.3.2.9). Genes: murD (HMPREF1201_02630, A0A829NH30)
  UDP-N-acetyl-alpha-D-muramoyl-L-alanine + D-glutamate + ATP = UDP-N-acetyl-alpha-D-muramoyl-L-alanyl-D-glutamate + ADP + phosphate + H(+) [RHEA:16429]
Member: UDP-N-acetylglucosamine 1-carboxyvinyltransferase (EC 2.5.1.7). Genes: murA (HMPREF1201_02000, A0A829NNJ8)
  phosphoenolpyruvate + UDP-N-acetyl-alpha-D-glucosamine = UDP-N-acetyl-3-O-(1-carboxyvinyl)-alpha-D-glucosamine + phosphate [RHEA:18681]
Member: UDP-N-acetylmuramate--L-alanine ligase (EC 6.3.2.8). Genes: murC (HMPREF1201_01527, A0A829NM99)
  UDP-N-acetyl-alpha-D-muramate + L-alanine + ATP = UDP-N-acetyl-alpha-D-muramoyl-L-alanine + ADP + phosphate + H(+) [RHEA:23372]
Member: UDP-N-acetylmuramoyl-L-alanyl-D-glutamate--2,6-diaminopimelate ligase (EC 6.3.2.13). Genes: murE (HMPREF1201_01121, A0A829NTZ0)
  UDP-N-acetyl-alpha-D-muramoyl-L-alanyl-D-glutamate + meso-2,6-diaminopimelate + ATP = UDP-N-acetyl-alpha-D-muramoyl-L-alanyl-gamma-D-glutamyl-meso-2,6-diaminopimelate + ADP + phosphate + H(+) [RHEA:23676]
Member: peptidoglycan glycosyltransferase (EC 2.4.99.28). Genes: HMPREF1201_00543 (A0A829NUM7), HMPREF1201_00833 (A0A829NXA7)
  [GlcNAc-(1->4)-Mur2Ac(oyl-L-Ala-gamma-D-Glu-L-Lys-D-Ala-D-Ala)](n)-di-trans,octa-cis-undecaprenyl diphosphate + beta-D-GlcNAc-(1->4)-Mur2Ac(oyl-L-Ala-gamma-D-Glu-L-Lys-D-Ala-D-Ala)-di-trans,octa-cis-undecaprenyl diphosphate = [GlcNAc-(1->4)-Mur2Ac(oyl-L-Ala-gamma-D-Glu-L-Lys-D-Ala-D-Ala)](n+1)-di-trans,octa-cis-undecaprenyl diphosphate + di-trans,octa-cis-undecaprenyl diphosphate + H(+) [RHEA:23708]
Member: UDP-N-acetylmuramoyl-tripeptide--D-alanyl-D-alanine ligase (EC 6.3.2.10). Genes: murF (HMPREF1201_01661, A0A829NIM4)
  D-alanyl-D-alanine + UDP-N-acetyl-alpha-D-muramoyl-L-alanyl-gamma-D-glutamyl-meso-2,6-diaminopimelate + ATP = UDP-N-acetyl-alpha-D-muramoyl-L-alanyl-gamma-D-glutamyl-meso-2,6-diaminopimeloyl-D-alanyl-D-alanine + ADP + phosphate + H(+) [RHEA:28374]
Member: phospho-N-acetylmuramoyl-pentapeptide-transferase (EC 2.7.8.13). Genes: mraY (HMPREF1201_02631, A0A829NM53)
  UDP-N-acetyl-alpha-D-muramoyl-L-alanyl-gamma-D-glutamyl-meso-2,6-diaminopimeloyl-D-alanyl-D-alanine + di-trans,octa-cis-undecaprenyl phosphate = di-trans,octa-cis-undecaprenyl diphospho-N-acetyl-alpha-D-muramoyl-L-alanyl-D-glutamyl-meso-2,6-diaminopimeloyl-D-alanyl-D-alanine + UMP [RHEA:28386]
Member: undecaprenyldiphospho-muramoylpentapeptide beta-N-acetylglucosaminyltransferase (EC 2.4.1.227). Genes: murG (HMPREF1201_01892, A0A829NF76)
  di-trans,octa-cis-undecaprenyl diphospho-N-acetyl-alpha-D-muramoyl-L-alanyl-D-glutamyl-meso-2,6-diaminopimeloyl-D-alanyl-D-alanine + UDP-N-acetyl-alpha-D-glucosamine = di-trans,octa-cis-undecaprenyl diphospho-[N-acetyl-alpha-D-glucosaminyl-(1->4)]-N-acetyl-alpha-D-muramoyl-L-alanyl-D-glutamyl-meso-2,6-diaminopimeloyl-D-alanyl-D-alanine + UDP + H(+) [RHEA:31227]
Member: lipid II isoglutaminyl synthase (glutamine-hydrolyzing) (EC 6.3.5.13); glutaminase (EC 3.5.1.2). Genes: gatD (HMPREF1201_02419, A0A829NCA3)
  beta-D-GlcNAc-(1->4)-Mur2Ac(oyl-L-Ala-gamma-D-Glu-L-Lys-D-Ala-D-Ala)-di-trans,octa-cis-undecaprenyl diphosphate + L-glutamine + ATP + H2O = beta-D-GlcNAc-(1->4)-Mur2Ac(oyl-L-Ala-D-isoglutaminyl-L-Lys-D-Ala-D-Ala)-di-trans,octa-cis-undecaprenyl diphosphate + L-glutamate + ADP + phosphate + H(+) [RHEA:57928]
  L-glutamine + H2O = L-glutamate + NH4(+) [RHEA:15889]
Member: lipid II isoglutaminyl synthase (glutamine-hydrolyzing) (EC 6.3.5.13). Genes: murT (HMPREF1201_02418, A0A829NPL7)
  beta-D-GlcNAc-(1->4)-Mur2Ac(oyl-L-Ala-gamma-D-Glu-L-Lys-D-Ala-D-Ala)-di-trans,octa-cis-undecaprenyl diphosphate + L-glutamine + ATP + H2O = beta-D-GlcNAc-(1->4)-Mur2Ac(oyl-L-Ala-D-isoglutaminyl-L-Lys-D-Ala-D-Ala)-di-trans,octa-cis-undecaprenyl diphosphate + L-glutamate + ADP + phosphate + H(+) [RHEA:57928]
  beta-D-GlcNAc-(1->4)-Mur2Ac(oyl-L-Ala-gamma-D-Glu-L-Lys-D-Ala-D-Ala)-di-trans,octa-cis-undecaprenyl diphosphate + ATP = beta-D-GlcNAc-(1->4)-Mur2Ac(oyl-L-Ala-gamma-D-O-P-Glu-L-Lys-D-Ala-D-Ala)-di-trans,octa-cis-undecaprenyl diphosphate + ADP [RHEA:59488]
  beta-D-GlcNAc-(1->4)-Mur2Ac(oyl-L-Ala-gamma-D-O-P-Glu-L-Lys-D-Ala-D-Ala)-di-trans,octa-cis-undecaprenyl diphosphate + NH4(+) = beta-D-GlcNAc-(1->4)-Mur2Ac(oyl-L-Ala-D-isoglutaminyl-L-Lys-D-Ala-D-Ala)-di-trans,octa-cis-undecaprenyl diphosphate + phosphate + H(+) [RHEA:57932]
Other members. Genes: HMPREF1201_00042 (A0A829NKS1), HMPREF1201_00046 (A0A829NMJ7), HMPREF1201_01382 (A0A829NPQ2), HMPREF1201_00520 (A0A829NVB8)
